Organism: Solanum lycopersicum
Source: MapMan bin assignment (MapMan store resource 539)

Genes assigned to this bin (2):
- LOC101264441 (calmodulin-binding receptor-like cytoplasmic kinase 3)
- LOC101255141 (calmodulin-binding receptor-like cytoplasmic kinase 2)

MapMan bin: Protein modification > phosphorylation > TKL protein kinase superfamily > receptor-like protein kinase (RLCK-IV)
Identifier: 18.4.1.34
Parent bin: Protein modification > phosphorylation > TKL protein kinase superfamily
